Organism: Panicum miliaceum. Proteins placed by automatic annotation (unreviewed entries).

Sub-pathway: acetoacetate from (S)-3-hydroxy-3-methylglutaryl-CoA
Step 1 of 1: hydroxymethylglutaryl-CoA lyase (EC 4.1.3.4). Genes: C2845_PM18G14880 (A0A3L6PLN2), C2845_PM17G01170 (A0A3L6PYP7), C2845_PM17G01160 (A0A3L6Q471), C2845_PM06G16070 (A0A3L6REH6), C2845_PM07G06160 (A0A3L6SKA1), C2845_PM05G06250 (A0A3L6SUR1)
  (3S)-3-hydroxy-3-methylglutaryl-CoA = acetoacetate + acetyl-CoA [RHEA:24404]

Pathway: (S)-3-hydroxy-3-methylglutaryl-CoA degradation (metabolic intermediate metabolism) in Panicum miliaceum.
